Pentose phosphate pathway in Oryzomicrobium terrae TPP412

Genome GCF_008274805.1 (Betaproteobacteria); 4 of 8 orthologous groups present.

- Rpe, Ribulose-5-phosphate 3-epimerase (COG0036; EC 5.1.3.1): OTERR_RS12815 (WP_149426002.1, 229 aa)
  D-ribulose 5-phosphate = D-xylulose 5-phosphate
- RpiA, Ribose 5-phosphate isomerase A (COG0120; EC 5.3.1.6): OTERR_RS13135 (WP_149426051.1, 224 aa)
  aldehydo-D-ribose 5-phosphate = D-ribulose 5-phosphate
- TktA, Transketolase (COG0021; EC 2.2.1.1): OTERR_RS13195 (WP_187775243.1, 671 aa)
  D-sedoheptulose 7-phosphate + D-glyceraldehyde 3-phosphate = aldehydo-D-ribose 5-phosphate + D-xylulose 5-phosphate
- TalB, Transaldolase (COG0176; EC 2.2.1.2): OTERR_RS09035 (WP_149425547.1, 352 aa)
  D-sedoheptulose 7-phosphate + D-glyceraldehyde 3-phosphate = D-erythrose 4-phosphate + beta-D-fructose 6-phosphate
Not found in this genome: Zwf (COG0364), Pgl (COG0363), Gnd (COG0362), RpiB (COG0698)
